# Photosynthesis > calvin cycle > ribulose-1,5-bisphosphat carboxylase/oxygenase (RuBisCo) activity > RuBisCo assembly > CPN60 chaperonin heterodimer > subunit beta

Organism: Arabidopsis thaliana
Source: MapMan bin assignment (MapMan store resource 532)

Genes assigned to this bin (4):
CPN60B, Cpn60beta2, Cpn60beta3, Cpn60beta4

Identifier: 1.2.1.2.1.2
Parent bin: Photosynthesis > calvin cycle > ribulose-1,5-bisphosphat carboxylase/oxygenase (RuBisCo) activity > RuBisCo assembly > CPN60 chaperonin heterodimer
